A KEGG organism pathway
Organism: Microchaete diplosiphon (Prokaryotes > Bacteria > Cyanobacteriota > Microchaete)
Genes are placed on KEGG's reference pathway by orthology. The organism may not use every step.
Only part of this genome's gene assignments is listed here.

Reactions
* L-Tyrosine <=> 3-(4-Hydroxyphenyl)pyruvate. L-Tyrosine + 2-Oxoglutarate <=> 3-(4-Hydroxyphenyl)pyruvate + L-Glutamate (R00734, EC 2.6.1.1, 2.6.1.9). Catalysed by aspartate aminotransferase: NIES3275_10760; histidinol-phosphate aminotransferase: NIES3275_17140, NIES3275_64030.

This pathway is Novobiocin biosynthesis - Microchaete diplosiphon.
KEGG pathway mdp00401
Class: Metabolism > Biosynthesis of other secondary metabolites
